MapMan bin: Amino acid metabolism > glutamate group amino acid biosynthesis > glutamate-derived amino acids > gamma-aminobutyrate (GABA) > glutamate decarboxylase (GAD)
Species: Arabidopsis thaliana
Database: MapMan bin assignment (MapMan store resource 532)
Identifier: 4.1.1.3.1
Parent bin: Amino acid metabolism > glutamate group amino acid biosynthesis > glutamate-derived amino acids > gamma-aminobutyrate (GABA)

Genes assigned to this bin (5):
- GAD (glutamate decarboxylase)
- GAD2 (glutamate decarboxylase 2)
- GAD3 (glutamate decarboxylase 3)
- GAD4 (glutamate decarboxylase 4)
- GAD5 (glutamate decarboxylase 5)
